A KEGG organism pathway
Organism: Vibrio ruber (Prokaryotes > Bacteria > other Gammaproteobacteria > Vibrio)
Derived from the reference map by orthology, which does not show that the pathway is active here.

Reaction sequence 1:
1) beta-D-Glucose 6-phosphate => D-Glucono-1,5-lactone 6-phosphate. beta-D-Glucose 6-phosphate + NADP+ <=> D-Glucono-1,5-lactone 6-phosphate + NADPH + H+ (R02736, EC 1.1.1.363, 1.1.1.49). Catalysed by glucose-6-phosphate 1-dehydrogenase: zwf (RND59_18895). Alternatively: beta-D-Glucose 6-phosphate + NAD+ <=> D-Glucono-1,5-lactone 6-phosphate + NADH + H+ (R10907, EC 1.1.1.363). Catalysed by glucose-6-phosphate 1-dehydrogenase: zwf.
2) D-Glucono-1,5-lactone 6-phosphate => 6-Phospho-D-gluconate. D-Glucono-1,5-lactone 6-phosphate + H2O <=> 6-Phospho-D-gluconate (R02035, EC 3.1.1.31). Catalysed by 6-phosphogluconolactonase: pgl (RND59_18890).
3) 6-Phospho-D-gluconate => D-Ribulose 5-phosphate. 6-Phospho-D-gluconate + NADP+ <=> D-Ribulose 5-phosphate + CO2 + NADPH + H+ (R01528, EC 1.1.1.44). Catalysed by 6-phosphogluconate dehydrogenase: gnd (RND59_18885). Alternatively: 6-Phospho-D-gluconate + NAD+ <=> D-Ribulose 5-phosphate + CO2 + NADH + H+ (R10221, EC 1.1.1.343). Catalysed by 6-phosphogluconate dehydrogenase: gnd.
4) D-Ribulose 5-phosphate <=> D-Xylulose 5-phosphate (R01529, EC 5.1.3.1). Catalysed by ribulose-phosphate 3-epimerase: rpe (RND59_04580).
5) From the product of step 3: D-Ribulose 5-phosphate <=> D-Ribose 5-phosphate. D-Ribose 5-phosphate <=> D-Ribulose 5-phosphate (R01056, EC 5.3.1.6). Catalysed by ribose 5-phosphate isomerase A: rpiA (RND59_03705).
6) D-Ribose 5-phosphate + D-Xylulose 5-phosphate <=> Sedoheptulose 7-phosphate + D-Glyceraldehyde 3-phosphate. Sedoheptulose 7-phosphate + D-Glyceraldehyde 3-phosphate <=> D-Ribose 5-phosphate + D-Xylulose 5-phosphate (R01641, EC 2.2.1.1). Catalysed by transketolase: tkt (RND59_19895), RND59_05075, RND59_05080, tkt (RND59_08840).
7) Sedoheptulose 7-phosphate + D-Glyceraldehyde 3-phosphate <=> D-Erythrose 4-phosphate + D-Fructose 6-phosphate (R08575, EC 2.2.1.2). Catalysed by transaldolase: tal (RND59_19900).
8) D-Erythrose 4-phosphate + D-Xylulose 5-phosphate <=> D-Fructose 6-phosphate + D-Glyceraldehyde 3-phosphate. D-Fructose 6-phosphate + D-Glyceraldehyde 3-phosphate <=> D-Erythrose 4-phosphate + D-Xylulose 5-phosphate (R01067, EC 2.2.1.1). Catalysed by transketolase: tkt, RND59_05075, RND59_05080.
9) D-Fructose 6-phosphate <=> alpha-D-Glucose 6-phosphate. alpha-D-Glucose 6-phosphate <=> D-Fructose 6-phosphate (R13199, EC 5.3.1.9). Catalysed by glucose-6-phosphate isomerase: pgi (RND59_07945).
10) alpha-D-Glucose 6-phosphate <=> beta-D-Glucose 6-phosphate (R02739, EC 5.3.1.9). Catalysed by glucose-6-phosphate isomerase: pgi.

Reaction sequence 2 (genes listed for only part of it):
1) D-Ribulose 5-phosphate + Formaldehyde <=> D-arabino-Hex-3-ulose 6-phosphate. Reaction R05338. No gene is listed for this step.
2) D-arabino-Hex-3-ulose 6-phosphate <=> D-Fructose 6-phosphate. Reaction R05339. No gene is listed for this step.
3) D-Fructose 6-phosphate => D-Fructose 1,6-bisphosphate. ATP + D-Fructose 6-phosphate <=> ADP + D-Fructose 1,6-bisphosphate (R00756, EC 2.7.1.11). Catalysed by 6-phosphofructokinase 1: RND59_01795, pfkA (RND59_04865).
4) D-Fructose 1,6-bisphosphate <=> D-Glyceraldehyde 3-phosphate. D-Fructose 1,6-bisphosphate <=> Glycerone phosphate + D-Glyceraldehyde 3-phosphate (R01068, EC 4.1.2.13). Catalysed by fructose-bisphosphate aldolase, class II: RND59_01810, fbaA (RND59_08855).

Further reactions:
- 2-Dehydro-3-deoxy-6-phospho-D-gluconate <=> D-Glyceraldehyde 3-phosphate + Pyruvate (R05605, EC 4.1.2.14). Catalysed by 2-dehydro-3-deoxyphosphogluconate aldolase / (4S)-4-hydroxy-2-oxoglutarate aldolase: RND59_08425, RND59_09280.
- D-Ribose 5-phosphate <=> 5-Phospho-alpha-D-ribose 1-diphosphate. ATP + D-Ribose 5-phosphate <=> AMP + 5-Phospho-alpha-D-ribose 1-diphosphate (R01049, EC 2.7.6.1). Catalysed by ribose-phosphate pyrophosphokinase: RND59_10615.
- 2-Dehydro-3-deoxy-D-gluconate => 2-Dehydro-3-deoxy-6-phospho-D-gluconate. ATP + 2-Dehydro-3-deoxy-D-gluconate <=> ADP + 2-Dehydro-3-deoxy-6-phospho-D-gluconate (R01541, EC 2.7.1.45). Catalysed by 2-dehydro-3-deoxygluconokinase: RND59_08430, RND59_09285.
- D-Fructose 1,6-bisphosphate => D-Fructose 6-phosphate. D-Fructose 1,6-bisphosphate + H2O <=> D-Fructose 6-phosphate + Orthophosphate (R00762, EC 3.1.3.11). Catalysed by fructose-1,6-bisphosphatase II: glpX (RND59_04860); fructose-1,6-bisphosphatase I: fbp (RND59_04105).
- alpha-D-Glucose 6-phosphate <=> beta-D-Fructose 6-phosphate (R02740, EC 5.3.1.9). Catalysed by glucose-6-phosphate isomerase: pgi.
- D-Gluconic acid => 6-Phospho-D-gluconate. ATP + D-Gluconic acid <=> ADP + 6-Phospho-D-gluconate (R01737, EC 2.7.1.12). Catalysed by gluconokinase: RND59_18235.
- D-Glucono-1,5-lactone => D-Gluconic acid. D-Glucono-1,5-lactone + H2O <=> D-Gluconic acid (R01519, EC 3.1.1.17). Catalysed by gluconolactonase: RND59_03275.
- D-Ribose <=> D-Ribose 5-phosphate. ATP + D-Ribose <=> ADP + D-Ribose 5-phosphate (R01051, EC 2.7.1.15). Catalysed by ribokinase: rbsK (RND59_19645), rbsK (RND59_11430).
- alpha-D-Ribose 1-phosphate <=> D-Ribose 5-phosphate (R01057, EC 5.4.2.2). Catalysed by phosphoglucomutase: pgm (RND59_11015).
- 2-Deoxy-D-ribose 5-phosphate <=> D-Glyceraldehyde 3-phosphate. 2-Deoxy-D-ribose 5-phosphate <=> D-Glyceraldehyde 3-phosphate + Acetaldehyde (R01066, EC 4.1.2.4). Catalysed by deoxyribose-phosphate aldolase: deoC (RND59_09860).
- Deoxyribose <=> 2-Deoxy-D-ribose 5-phosphate. 2-Deoxy-D-ribose 5-phosphate + ADP <=> Deoxyribose + ATP (R02750, EC 2.7.1.15). Catalysed by ribokinase: rbsK.

This pathway is Pentose phosphate pathway - Vibrio ruber.
KEGG pathway vru00030
Class: Metabolism > Carbohydrate metabolism

The pentose phosphate pathway is a process of glucose turnover that produces NADPH as reducing equivalents and pentoses as essential parts of nucleotides. There are two different phases in the pathway. One is irreversible oxidative phase in which glucose-6P is converted to ribulose-5P by oxidative decarboxylation, and NADPH is generated. The other is reversible non-oxidative phase in which phosphorylated sugars are interconverted to generate xylulose-5P, ribulose-5P, and ribose-5P. Phosphoribosyl pyrophosphate (PRPP) formed from ribose-5P is an activated compound used in the biosynthesis of histidine and purine/pyrimidine nucleotides. This pathway map also shows the Entner-Doudoroff pathway where 6-P-gluconate is dehydrated and then cleaved into pyruvate and glyceraldehyde-3P.

Modules complete in this genome:
- Glucuronate degradation, glucuronate => pyruvate + glyceraldehyde-3P (M00061)
- Pentose phosphate pathway (Pentose phosphate cycle) (M00004)
- PRPP biosynthesis, ribose-5P => PRPP (M00005)
- Pentose phosphate pathway, oxidative phase, glucose-6P => ribulose-5P (M00006)
- Pentose phosphate pathway, non-oxidative phase, fructose-6P => ribose-5P (M00007)
